A KEGG organism pathway
Organism: Vibrio breoganii (Prokaryotes > Bacteria > other Gammaproteobacteria > Vibrio)
Genes are placed on KEGG's reference pathway by orthology. The organism may not use every step.

Interactions and regulation (reference wiring, genes placed by orthology)
- Key: -> activation, -| inhibition, => induced expression, =| repressed expression, --- binding, -+- dissociation, ..> indirect effect, -/- lost interaction, ... state change.
- A6E01_11445 [rpoN] -| A6E01_10810 [rpoS]
- A6E01_10810 [rpoS] =| A6E01_04165 [luxO]
- A6E01_10875 [barA] -> A6E01_05785 [uvrY] (phosphorylation)
- A6E01_10775 [csrA] -> A6E01_04165 [luxO] (indirect effect)
- the complex of A6E01_09380 [toxR] + A6E01_09385 [toxS] => A6E01_16490 [ompU]
- the complex of A6E01_09380 [toxR] + A6E01_09385 [toxS] =| A6E01_05135 [ompT]
- the complex of A6E01_14380 [luxP] + A6E01_14385 [luxQ] -> A6E01_04170 [luxU] (phosphorylation)
- A6E01_04170 [luxU] -> A6E01_04165 [luxO] (phosphorylation)
- A6E01_10700 [luxS] is linked to A6E01_14385 [luxQ] via AI-2
- A6E01_01010 [aphA] => A6E01_03560 [vpsT]
- A6E01_03560 [vpsT] => A6E01_12070 [cysE]
- A6E01_09465 [crr]/A6E01_07565 [ptsG]/A6E01_08800 [ptsG] -> A6E01_00335 [cyaA]
- A6E01_00335 [cyaA] is linked to A6E01_01150 [crp]/A6E01_04650 [crp] via 3',5'-Cyclic AMP
- A6E01_01150 [crp]/A6E01_04650 [crp] -| A6E01_12250 [fis] (indirect effect)
- 3',5'-Cyclic diGMP -> A6E01_03560 [vpsT]; A6E01_11575 [mshE]
- A6E01_11575 [mshE] -> A6E01_07325 [mshA] group (A6E01_07325 [mshA], A6E01_11550 [mshA], A6E01_11555 [mshA], A6E01_15905 [mshA]); A6E01_11560 [mshB]; A6E01_11545 [mshC]; A6E01_11540 [mshD]

Genes
- A6E01_10700: S-ribosylhomocysteinase [K07173; EC 4.4.1.21]
- A6E01_14385: hypothetical protein [K10909; EC 2.7.13.3, 3.1.3.-]
- A6E01_14380: ABC transporter substrate-binding protein [K10910]
- A6E01_04170: hypothetical protein [K10911]
- A6E01_04165: sigma-54-dependent Fis family transcriptional regulator [K10912]
- A6E01_11880: RNA chaperone Hfq [K03666]
- A6E01_01010: transcriptional regulator [K10917]
- A6E01_08455: LysR family transcriptional regulator [K10918]
- A6E01_03560: helix-turn-helix transcriptional regulator [K20918]
- A6E01_12070: serine O-acetyltransferase [K00640; EC 2.3.1.30]
- A6E01_00705: type II secretion system protein GspC [K02452]
- A6E01_00710: type II secretion system protein GspD [K02453]
- A6E01_00715: type II secretion system protein GspE [K02454; EC 7.4.2.8]
- A6E01_19200: hypothetical protein [K02454; EC 7.4.2.8]
- A6E01_00720: type II secretion system protein GspF [K02455]
- A6E01_00725: type II secretion system protein GspG [K02456]
- A6E01_00730: type II secretion system protein GspH [K02457]
- A6E01_00735: type II secretion system protein GspI [K02458]
- A6E01_00740: type II secretion system protein GspJ [K02459]
- A6E01_00745: general secretion pathway protein GspK [K02460]
- A6E01_00750: type II secretion system protein GspL [K02461]
- A6E01_00755: general secretion pathway protein GspM [K02462]
- A6E01_00760: general secretion pathway protein GspN [K02463]
- A6E01_09380: transcriptional regulator [K10921]
- A6E01_09385: hypothetical protein [K10922]
- A6E01_05135: porin [K10940]
- A6E01_16490: hypothetical protein [K08720]
- A6E01_10875: two-component sensor histidine kinase BarA [K07678; EC 2.7.13.3]
- A6E01_05785: two-component system response regulator UvrY [K07689]
- A6E01_10775: carbon storage regulator [K03563]
- A6E01_09465: PTS glucose transporter subunit IIA [K02777; EC 2.7.1.-]
- A6E01_07565: PTS glucose transporter subunit IIBC [K02779; EC 2.7.1.199]
- A6E01_08800: PTS glucose transporter subunit IIBC [K02779; EC 2.7.1.199]
- A6E01_00335: adenylate cyclase [K05851; EC 4.6.1.1]
- A6E01_01150: transcriptional regulator Crp [K10914]
- A6E01_04650: hypothetical protein [K10914]
- A6E01_12250: Fis family transcriptional regulator [K03557]
- A6E01_16265: hypothetical protein [K20962; EC 3.1.4.52]
- A6E01_11575: MSHA biogenesis protein MshE [K12276]
- A6E01_07325: MSHA biogenesis protein MshA [K10924]
- A6E01_11550: MSHA biogenesis protein MshA [K10924]
- A6E01_11555: MSHA biogenesis protein MshA [K10924]
- A6E01_15905: prepilin-type N-terminal cleavage/methylation domain-containing protein [K10924]
- A6E01_11560: MSHA biogenesis protein MshB [K10925]
- A6E01_11545: prepilin-type N-terminal cleavage/methylation domain-containing protein [K10926]
- A6E01_11540: MSHA biogenesis protein MshD [K10927]
- A6E01_11445: RNA polymerase factor sigma-54 [K03092]
- A6E01_10810: RNA polymerase sigma factor RpoS [K03087]
- A6E01_19090: hypothetical protein [K02405]
- A6E01_09315: prepilin-type N-terminal cleavage/methylation domain-containing protein
- A6E01_13745: type IV pilin

The pathway described above: Biofilm formation - Vibrio cholerae - Vibrio breoganii
KEGG pathway vbr05111
Class: Cellular Processes > Cellular community - prokaryotes
